A KEGG organism pathway
Organism: Helicobacter ailurogastricus (Prokaryotes > Bacteria > Campylobacterota > Helicobacter)
Projected from a reference pathway through KEGG orthologs, so not all of it need apply to this organism.

## Reaction sequence 1 (genes listed for only part of it)
(1) CO2 + D-Ribulose 1,5-bisphosphate => 3-Phospho-D-glycerate. Reaction R00024. No gene is listed for this step.
(2) 3-Phospho-D-glycerate => 3-Phospho-D-glyceroyl phosphate. ATP + 3-Phospho-D-glycerate <=> ADP + 3-Phospho-D-glyceroyl phosphate (R01512, EC 2.7.2.3). Catalysed by phosphoglycerate kinase: pgk (ASB7_08660).
(3) 3-Phospho-D-glyceroyl phosphate => D-Glyceraldehyde 3-phosphate. D-Glyceraldehyde 3-phosphate + Orthophosphate + NAD+ <=> 3-Phospho-D-glyceroyl phosphate + NADH + H+ (R01061, EC 1.2.1.12). Catalysed by glyceraldehyde 3-phosphate dehydrogenase (phosphorylating): ASB7_08650.
(4) D-Glyceraldehyde 3-phosphate <=> Glycerone phosphate (R01015, EC 5.3.1.1). Catalysed by triosephosphate isomerase (TIM): tpiA (ASB7_00330).
(5) D-Glyceraldehyde 3-phosphate + Glycerone phosphate => D-Fructose 1,6-bisphosphate. D-Fructose 1,6-bisphosphate <=> Glycerone phosphate + D-Glyceraldehyde 3-phosphate (R01068, EC 4.1.2.13). Catalysed by fructose-bisphosphate aldolase, class II: fba (ASB7_12830).
(6) D-Fructose 1,6-bisphosphate => D-Fructose 6-phosphate. D-Fructose 1,6-bisphosphate + H2O <=> D-Fructose 6-phosphate + Orthophosphate (R00762, EC 3.1.3.11). Catalysed by fructose-1,6-bisphosphatase I: fbp (ASB7_01640).
(7) D-Fructose 6-phosphate + D-Glyceraldehyde 3-phosphate <=> D-Erythrose 4-phosphate + D-Xylulose 5-phosphate (R01067, EC 2.2.1.1). Catalysed by transketolase: ASB7_13420.
(8) D-Erythrose 4-phosphate + Glycerone phosphate => Sedoheptulose 1,7-bisphosphate. Sedoheptulose 1,7-bisphosphate <=> Glycerone phosphate + D-Erythrose 4-phosphate (R01829, EC 4.1.2.13). Catalysed by fructose-bisphosphate aldolase, class II: fba.
(9) From the product of step 7: D-Erythrose 4-phosphate + D-Fructose 6-phosphate => Sedoheptulose 7-phosphate + D-Glyceraldehyde 3-phosphate. Sedoheptulose 7-phosphate + D-Glyceraldehyde 3-phosphate <=> D-Erythrose 4-phosphate + D-Fructose 6-phosphate (R08575, EC 2.2.1.2). Catalysed by transaldolase: tal (ASB7_13010).
(10) From the product of step 8: Sedoheptulose 1,7-bisphosphate => Sedoheptulose 7-phosphate. Reaction R01845. No gene is listed for this step.
(11) Sedoheptulose 7-phosphate + D-Glyceraldehyde 3-phosphate <=> D-Ribose 5-phosphate + D-Xylulose 5-phosphate (R01641, EC 2.2.1.1). Catalysed by transketolase: ASB7_13420.
(12) D-Ribose 5-phosphate <=> D-Ribulose 5-phosphate (R01056, EC 5.3.1.6). Catalysed by ribose 5-phosphate isomerase B: ASB7_11340.
(13) From the product of step 11: D-Xylulose 5-phosphate => D-Ribulose 5-phosphate. D-Ribulose 5-phosphate <=> D-Xylulose 5-phosphate (R01529, EC 5.1.3.1). Catalysed by ribulose-phosphate 3-epimerase: ASB7_08740.
(14) D-Ribulose 5-phosphate => D-Ribulose 1,5-bisphosphate. Reaction R01523. No gene is listed for this step.

## Further reactions
Phosphoenolpyruvate => Oxaloacetate. Orthophosphate + Oxaloacetate <=> H2O + Phosphoenolpyruvate + CO2 (R00345, EC 4.1.1.31). Catalysed by phosphoenolpyruvate carboxylase: ppc (ASB7_02320).

This pathway is Carbon fixation in photosynthetic organisms - Helicobacter ailurogastricus.
KEGG pathway hail00710
Class: Metabolism > Energy metabolism
